Pathway: Inositol phosphate metabolism - Phalacrocorax carbo (great cormorant)
KEGG pathway pcao00562
Organism: Phalacrocorax carbo (great cormorant) (Eukaryotes > Animals > Birds > other Neoaves)
Projected from a reference pathway through KEGG orthologs, so not all of it need apply to this organism.
Class: Metabolism > Carbohydrate metabolism

## Inositol phosphate metabolism, PI=> PIP2 => Ins(1,4,5)P3 => Ins(1,3,4,5)P4 (module M00130, complete in this genome)
(1) 1-Phosphatidyl-D-myo-inositol => 1-Phosphatidyl-1D-myo-inositol 4-phosphate. ATP + 1-Phosphatidyl-D-myo-inositol <=> ADP + 1-Phosphatidyl-1D-myo-inositol 4-phosphate (R03361, EC 2.7.1.67). Catalysed by phosphatidylinositol 4-kinase A: PI4KA (104045486); phosphatidylinositol 4-kinase type 2: PI4K2B (104039633).
(2) 1-Phosphatidyl-1D-myo-inositol 4-phosphate => 1-Phosphatidyl-D-myo-inositol 4,5-bisphosphate. ATP + 1-Phosphatidyl-1D-myo-inositol 4-phosphate <=> ADP + 1-Phosphatidyl-D-myo-inositol 4,5-bisphosphate (R03469, EC 2.7.1.68). Catalysed by 1-phosphatidylinositol-4-phosphate 5-kinase: PIP5K1A (104042488), 104042959, PIP5K1C (104051128).
(3) 1-Phosphatidyl-D-myo-inositol 4,5-bisphosphate => D-myo-Inositol 1,4,5-trisphosphate. 1-Phosphatidyl-D-myo-inositol 4,5-bisphosphate + H2O <=> D-myo-Inositol 1,4,5-trisphosphate + 1,2-Diacyl-sn-glycerol (R03435, EC 3.1.4.11). Catalysed by phosphatidylinositol phospholipase C, gamma-1: PLCG1 (104044798); phosphatidylinositol phospholipase C, delta: PLCD4 (104042977), PLCD1 (104049119); phosphatidylinositol phospholipase C, beta: PLCB2 (104042484), PLCB4 (104042697), PLCB1 (104045382); phosphatidylinositol phospholipase C, gamma-2: PLCG2 (104048375); phosphatidylinositol phospholipase C, zeta: PLCZ1 (104046203); phosphatidylinositol phospholipase C, eta: PLCH1 (104052372).
(4) D-myo-Inositol 1,4,5-trisphosphate => 1D-myo-Inositol 1,3,4,5-tetrakisphosphate. ATP + D-myo-Inositol 1,4,5-trisphosphate <=> ADP + 1D-myo-Inositol 1,3,4,5-tetrakisphosphate (R03433, EC 2.7.1.127). Catalysed by 1D-myo-inositol-triphosphate 3-kinase: ITPKA (104042302).

## Inositol phosphate metabolism, Ins(1,3,4)P3 => phytate (module M00132, complete in this genome)
(1) 1D-myo-Inositol 1,3,4-trisphosphate => 1D-myo-Inositol 1,3,4,6-tetrakisphosphate. ATP + 1D-myo-Inositol 1,3,4-trisphosphate <=> ADP + 1D-myo-Inositol 1,3,4,6-tetrakisphosphate (R03429, EC 2.7.1.159). Catalysed by inositol-1,3,4-trisphosphate 5/6-kinase / inositol-tetrakisphosphate 1-kinase: ITPK1 (104047984).
(2) 1D-myo-Inositol 1,3,4,6-tetrakisphosphate => 1D-myo-Inositol 1,3,4,5,6-pentakisphosphate. ATP + 1D-myo-Inositol 1,3,4,6-tetrakisphosphate <=> ADP + 1D-myo-Inositol 1,3,4,5,6-pentakisphosphate (R03478, EC 2.7.1.140). Catalysed by inositol-polyphosphate multikinase: IPMK (104042715).
(3) 1D-myo-Inositol 1,3,4,5,6-pentakisphosphate => Phytic acid. Phytic acid + ADP <=> 1D-myo-Inositol 1,3,4,5,6-pentakisphosphate + ATP (R05202, EC 2.7.1.158). Catalysed by inositol-pentakisphosphate 2-kinase: IPPK (104042701).

## Inositol phosphate metabolism, Ins(1,3,4,5)P4 => Ins(1,3,4)P3 => myo-inositol (module M00131, partly present)
(1) 1D-myo-Inositol 1,3,4,5-tetrakisphosphate => 1D-myo-Inositol 1,3,4-trisphosphate. 1D-myo-Inositol 1,3,4,5-tetrakisphosphate + H2O <=> 1D-myo-Inositol 1,3,4-trisphosphate + Orthophosphate (R03430, EC 3.1.3.56). Catalysed by inositol polyphosphate 5-phosphatase INPP5A: INPP5A (104042502); inositol polyphosphate 5-phosphatase INPP5J/K: INPP5K (104039444).
(2) 1D-myo-Inositol 1,3,4-trisphosphate => D-myo-Inositol 3,4-bisphosphate. Reaction R03427. No gene is listed for this step.
(3) D-myo-Inositol 3,4-bisphosphate => 1D-myo-Inositol 3-phosphate. D-myo-Inositol 3,4-bisphosphate + H2O <=> 1D-myo-Inositol 3-phosphate + Orthophosphate (R04372, EC 3.1.3.66). Catalysed by inositol polyphosphate-4-phosphatase: INPP4A (104049529), INPP4B (104053069).
(4) 1D-myo-Inositol 3-phosphate => myo-Inositol. 1D-myo-Inositol 3-phosphate + H2O <=> myo-Inositol + Orthophosphate (R01187, EC 3.1.3.25). Catalysed by myo-inositol-1(or 4)-monophosphatase: IMPA1 (104039657), IMPA2 (104049286).

## Further reactions
- 1-Phosphatidyl-D-myo-inositol => Inositol 1-phosphate. 1-Phosphatidyl-D-myo-inositol + H2O <=> Inositol 1-phosphate + 1,2-Diacyl-sn-glycerol (R03332, EC 3.1.4.11). Catalysed by phosphatidylinositol phospholipase C, gamma-1: PLCG1; phosphatidylinositol phospholipase C, delta: PLCD4, PLCD1; phosphatidylinositol phospholipase C, beta: PLCB2, PLCB4, PLCB1; phosphatidylinositol phospholipase C, gamma-2: PLCG2; phosphatidylinositol phospholipase C, zeta: PLCZ1; phosphatidylinositol phospholipase C, eta: PLCH1.
- Inositol 1-phosphate => myo-Inositol. Inositol 1-phosphate + H2O <=> myo-Inositol + Orthophosphate (R01185, EC 3.1.3.25). Catalysed by myo-inositol-1(or 4)-monophosphatase: IMPA1, IMPA2.
- 3-Oxopropanoate => Acetyl-CoA. 3-Oxopropanoate + CoA + NAD+ <=> Acetyl-CoA + CO2 + NADH + H+ (R00705, EC 1.2.1.18, 1.2.1.27). Catalysed by malonate-semialdehyde dehydrogenase (acetylating) / methylmalonate-semialdehyde dehydrogenase: ALDH6A1 (104040248).
- 3-Oxopropanoate => Acetyl-CoA. 3-Oxopropanoate + CoA + NADP+ <=> Acetyl-CoA + CO2 + NADPH + H+ (R00706, EC 1.2.1.18). Catalysed by malonate-semialdehyde dehydrogenase (acetylating) / methylmalonate-semialdehyde dehydrogenase: ALDH6A1.
- Glycerone phosphate => D-Glyceraldehyde 3-phosphate. D-Glyceraldehyde 3-phosphate <=> Glycerone phosphate (R01015, EC 5.3.1.1). Catalysed by triosephosphate isomerase (TIM): TPI1 (104047770).
- 1-Phosphatidyl-D-myo-inositol => 1-Phosphatidyl-1D-myo-inositol 3-phosphate. ATP + 1-Phosphatidyl-D-myo-inositol <=> ADP + 1-Phosphatidyl-1D-myo-inositol 3-phosphate (R03362, EC 2.7.1.137, 2.7.1.154). Catalysed by phosphatidylinositol 3-kinase: PIK3C3 (104044619); phosphatidylinositol-4-phosphate 3-kinase: PIK3C2A (104044468), PIK3C2G (104046205).
- 1-Phosphatidyl-1D-myo-inositol 3-phosphate => 1-Phosphatidyl-D-myo-inositol. 1-Phosphatidyl-1D-myo-inositol 3-phosphate + H2O <=> 1-Phosphatidyl-D-myo-inositol + Orthophosphate (R03363, EC 3.1.3.64, 3.1.3.67). Catalysed by myotubularin: MTM1 (104049398); phosphatidylinositol-3,4,5-trisphosphate 3-phosphatase and dual-specificity protein phosphatase PTEN: PTEN (104040451).
- Phosphatidylinositol-3,4,5-trisphosphate => 1-Phosphatidyl-D-myo-inositol 4,5-bisphosphate. Phosphatidylinositol-3,4,5-trisphosphate + H2O <=> 1-Phosphatidyl-D-myo-inositol 4,5-bisphosphate + Orthophosphate (R04513, EC 3.1.3.67). Catalysed by phosphatidylinositol-3,4,5-trisphosphate 3-phosphatase and dual-specificity protein phosphatase PTEN: PTEN.
- 1-Phosphatidyl-D-myo-inositol 4,5-bisphosphate => 1-Phosphatidyl-1D-myo-inositol 4-phosphate. 1-Phosphatidyl-D-myo-inositol 4,5-bisphosphate + H2O <=> 1-Phosphatidyl-1D-myo-inositol 4-phosphate + Orthophosphate (R04404, EC 3.1.3.36). Catalysed by inositol polyphosphate 5-phosphatase INPP5B/F: OCRL (104039859), INPP5B (104041541); inositol polyphosphate 5-phosphatase INPP5E: INPP5E (104043856); synaptojanin: SYNJ2 (104047093).
- 1-Phosphatidyl-1D-myo-inositol 4-phosphate => 1-Phosphatidyl-1D-myo-inositol 3,4-bisphosphate. ATP + 1-Phosphatidyl-1D-myo-inositol 4-phosphate <=> ADP + 1-Phosphatidyl-1D-myo-inositol 3,4-bisphosphate (R05795, EC 2.7.1.154). Catalysed by phosphatidylinositol-4-phosphate 3-kinase: PIK3C2A, PIK3C2G.
- 1-Phosphatidyl-1D-myo-inositol 3,4-bisphosphate => 1-Phosphatidyl-1D-myo-inositol 3-phosphate. 1-Phosphatidyl-1D-myo-inositol 3,4-bisphosphate + H2O <=> 1-Phosphatidyl-1D-myo-inositol 3-phosphate + Orthophosphate (R07299, EC 3.1.3.66). Catalysed by inositol polyphosphate-4-phosphatase: INPP4A, INPP4B.
- 1-Phosphatidyl-1D-myo-inositol 3-phosphate => 1-Phosphatidyl-1D-myo-inositol 3,5-bisphosphate. ATP + 1-Phosphatidyl-1D-myo-inositol 3-phosphate <=> ADP + 1-Phosphatidyl-1D-myo-inositol 3,5-bisphosphate (R05802, EC 2.7.1.150). Catalysed by 1-phosphatidylinositol-3-phosphate 5-kinase: 104041302.
- 1-Phosphatidyl-1D-myo-inositol 3,5-bisphosphate => 1-Phosphatidyl-1D-myo-inositol 5-phosphate. 1-Phosphatidyl-1D-myo-inositol 3,5-bisphosphate + H2O <=> 1-Phosphatidyl-1D-myo-inositol 5-phosphate + Orthophosphate (R10928, EC 3.1.3.95). Catalysed by myotubularin: MTM1; myotubularin-related protein 1/2: MTMR2 (104044120), MTMR1 (104044204); myotubularin-related protein 3/4: MTMR3 (104048118), MTMR4 (104049996); myotubularin-related protein 6/7/8: MTMR8 (104041528), MTMR7 (104046136), MTMR6 (104049011); myotubularin-related protein 14: MTMR14 (104042896).
- 1-Phosphatidyl-1D-myo-inositol 5-phosphate => 1-Phosphatidyl-D-myo-inositol 4,5-bisphosphate. ATP + 1-Phosphatidyl-1D-myo-inositol 5-phosphate <=> ADP + 1-Phosphatidyl-D-myo-inositol 4,5-bisphosphate (R05803, EC 2.7.1.149). Catalysed by 1-phosphatidylinositol-5-phosphate 4-kinase: PIP4K2B (104047160), PIP4K2A (104049662).
- 1-Phosphatidyl-D-myo-inositol 4,5-bisphosphate => Phosphatidylinositol-3,4,5-trisphosphate. ATP + 1-Phosphatidyl-D-myo-inositol 4,5-bisphosphate <=> ADP + Phosphatidylinositol-3,4,5-trisphosphate (R04545, EC 2.7.1.153). Catalysed by phosphatidylinositol-4,5-bisphosphate 3-kinase catalytic subunit alpha/beta/delta: PIK3CD (104042153), PIK3CB (104051583), PIK3CA (104053577); phosphatidylinositol-4,5-bisphosphate 3-kinase catalytic subunit gamma: PIK3CG (104041354).
- Phosphatidylinositol-3,4,5-trisphosphate => 1-Phosphatidyl-1D-myo-inositol 3,4-bisphosphate. Phosphatidylinositol-3,4,5-trisphosphate + H2O <=> 1-Phosphatidyl-1D-myo-inositol 3,4-bisphosphate + Orthophosphate (R09827, EC 3.1.3.36, 3.1.3.86). Catalysed by inositol polyphosphate 5-phosphatase INPP5B/F: OCRL, INPP5B; phosphatidylinositol-3,4,5-trisphosphate 5-phosphatase 1: INPP5D (104048150); inositol polyphosphate 5-phosphatase INPP5E: INPP5E; synaptojanin: SYNJ2.
- 1-Phosphatidyl-1D-myo-inositol 3,5-bisphosphate => 1-Phosphatidyl-1D-myo-inositol 3-phosphate. 1-Phosphatidyl-1D-myo-inositol 3,5-bisphosphate + H2O <=> 1-Phosphatidyl-1D-myo-inositol 3-phosphate + Orthophosphate (R12124, EC 3.1.3.-). Catalysed by phosphatidylinositol 3,5-bisphosphate 5-phosphatase: FIG4 (104052742).
- 1-Phosphatidyl-1D-myo-inositol 4-phosphate => 1-Phosphatidyl-D-myo-inositol. 1-Phosphatidyl-1D-myo-inositol 4-phosphate + H2O <=> 1-Phosphatidyl-D-myo-inositol + Orthophosphate (R11680, EC 3.1.3.-). Catalysed by phosphatidylinositol 4-phosphatase: SACM1L (104042939); phosphatidylinositol 4-phosphatase: INPP5F (104050165).
- D-myo-Inositol 1,4,5-trisphosphate => 1D-myo-Inositol 1,4-bisphosphate. D-myo-Inositol 1,4,5-trisphosphate + H2O <=> 1D-myo-Inositol 1,4-bisphosphate + Orthophosphate (R03394, EC 3.1.3.56). Catalysed by inositol polyphosphate 5-phosphatase INPP5A: INPP5A; inositol polyphosphate 5-phosphatase INPP5J/K: INPP5K.
- myo-Inositol 4-phosphate => myo-Inositol. myo-Inositol 4-phosphate + H2O <=> myo-Inositol + Orthophosphate (R01186, EC 3.1.3.25). Catalysed by myo-inositol-1(or 4)-monophosphatase: IMPA1, IMPA2.
- D-myo-Inositol 1,4,5-trisphosphate => 1D-myo-Inositol 1,4,5,6-tetrakisphosphate. ATP + D-myo-Inositol 1,4,5-trisphosphate <=> ADP + 1D-myo-Inositol 1,4,5,6-tetrakisphosphate (R05800, EC 2.7.1.151). Catalysed by inositol-polyphosphate multikinase: IPMK.
- 1D-myo-Inositol 1,4,5,6-tetrakisphosphate => 1D-myo-Inositol 1,3,4,5,6-pentakisphosphate. ATP + 1D-myo-Inositol 1,4,5,6-tetrakisphosphate <=> ADP + 1D-myo-Inositol 1,3,4,5,6-pentakisphosphate (R05801, EC 2.7.1.151). Catalysed by inositol-polyphosphate multikinase: IPMK.
- 1D-myo-Inositol 1,3,4-trisphosphate => 1D-myo-Inositol 1,3,4,5-tetrakisphosphate. ATP + 1D-myo-Inositol 1,3,4-trisphosphate <=> ADP + 1D-myo-Inositol 1,3,4,5-tetrakisphosphate (R03428, EC 2.7.1.159). Catalysed by inositol-1,3,4-trisphosphate 5/6-kinase / inositol-tetrakisphosphate 1-kinase: ITPK1.
- Phytic acid => 1-Diphosinositol pentakisphosphate. ATP + Phytic acid <=> ADP + 1-Diphosinositol pentakisphosphate (R05799, EC 2.7.4.24). Catalysed by inositol-hexakisphosphate/diphosphoinositol-pentakisphosphate 1-kinase: PPIP5K1 (104043469), PPIP5K2 (104049230).
- 1-Diphosinositol pentakisphosphate => 1D-myo-Inositol 1,5-bis(diphosphate) 2,3,4,6-tetrakisphosphate. ATP + 1-Diphosinositol pentakisphosphate <=> ADP + 1D-myo-Inositol 1,5-bis(diphosphate) 2,3,4,6-tetrakisphosphate (R10548, EC 2.7.4.21). Catalysed by inositol-hexakisphosphate 5-kinase: IP6K2 (104042353), IP6K3 (104050517), IP6K1 (104050903).
- Phytic acid => 5-PP-InsP5. ATP + Phytic acid <=> ADP + 5-PP-InsP5 (R09087, EC 2.7.4.21). Catalysed by inositol-hexakisphosphate 5-kinase: IP6K2, IP6K3, IP6K1.
- 5-PP-InsP5 => 1D-myo-Inositol 1,5-bis(diphosphate) 2,3,4,6-tetrakisphosphate. ATP + 5-PP-InsP5 <=> ADP + 1D-myo-Inositol 1,5-bis(diphosphate) 2,3,4,6-tetrakisphosphate (R08964, EC 2.7.4.24). Catalysed by inositol-hexakisphosphate/diphosphoinositol-pentakisphosphate 1-kinase: PPIP5K1, PPIP5K2.
- D-myo-Inositol 1,3-bisphosphate => Inositol 1-phosphate. D-myo-Inositol 1,3-bisphosphate + H2O <=> Inositol 1-phosphate + Orthophosphate (R03330, EC 3.1.3.64). Catalysed by myotubularin: MTM1.
- 1D-myo-Inositol 3,4,5,6-tetrakisphosphate <=> 1D-myo-Inositol 1,3,4,5,6-pentakisphosphate. ATP + 1D-myo-Inositol 3,4,5,6-tetrakisphosphate <=> ADP + 1D-myo-Inositol 1,3,4,5,6-pentakisphosphate (R03479, EC 2.7.1.134). Catalysed by inositol-1,3,4-trisphosphate 5/6-kinase / inositol-tetrakisphosphate 1-kinase: ITPK1.

## Modules complete in this genome
- Inositol phosphate metabolism, PI=> PIP2 => Ins(1,4,5)P3 => Ins(1,3,4,5)P4 (M00130)
- Inositol phosphate metabolism, Ins(1,3,4)P3 => phytate (M00132)
